Glycosylphosphatidylinositol (GPI)-anchor biosynthesis - Solanum pennellii
KEGG pathway spen00563
Organism: Solanum pennellii (Eukaryotes > Plants > Eudicots > Nightshade family)
Genes are placed on KEGG's reference pathway by orthology. The organism may not use every step.
Class: Metabolism > Glycan biosynthesis and metabolism

Cell surface proteins can be attached to the cell membrane via the glycolipid structure called glycosylphosphatidylinositol (GPI) anchor. Hundreds of GPI-anchored proteins have been identified in many eukaryotes ranging from protozoa and fungi to mammals. All protein-linked GPI anchors share a common core structure, characterized by the substructure Man (a1-4) GlcN (a1-6) myo-inositol-1P-lipid. Biosynthesis of GPI anchors proceeds in three stages: (i) preassembly of a GPI precursor in the ER membrane, (ii) attachment of the GPI to the C-terminus of a newly synthesized protein in the lumen of the ER, and (iii) lipid remodeling and/or carbohydrate side-chain modifications in the ER and the Golgi. Defects of GPI anchor biosynthesis gene result in a genetic disorder, paroxysmal nocturnal hemoglobinuria.

[GPI-anchor biosynthesis, core oligosaccharide (module M00065, partly present)]
(1) 1-Phosphatidyl-D-myo-inositol => (GlcNAc)1 (Ino-P)1. UDP-N-acetyl-D-glucosamine + 1-Phosphatidyl-D-myo-inositol <=> UDP + G00143 (R05916, EC 2.4.1.198). Catalysed by phosphatidylinositol N-acetylglucosaminyltransferase subunit A: 107026927; phosphatidylinositol N-acetylglucosaminyltransferase subunit H: 107009240; phosphatidylinositol N-acetylglucosaminyltransferase subunit C: 107009310; phosphatidylinositol N-acetylglucosaminyltransferase subunit Q: 107015711; phosphatidylinositol N-acetylglucosaminyltransferase subunit P: 107002202; dolichol phosphate-mannose biosynthesis regulatory protein: 107013308, 107023356, 107029085.
(2) (GlcNAc)1 (Ino-P)1 => (GlcN)1 (Ino-P)1. G00143 + H2O <=> G00144 + Acetate (R05917, EC 3.5.1.89). Catalysed by N-acetylglucosaminylphosphatidylinositol deacetylase: 107003224, 107027216, 114078449.
(3) (GlcN)1 (Ino-P)1 => (GlcN)1 (Ino(acyl)-P)1. G00144 + Palmitoyl-CoA <=> G00145 + CoA (R05918, EC 2.3.-.-). Catalysed by glucosaminylphosphatidylinositol acyltransferase: 107028719.
(4) (GlcN)1 (Ino(acyl)-P)1 => (GlcN)1 (Ino(acyl)-P)1 (Man)1. Dolichyl phosphate D-mannose + G00145 <=> Dolichyl phosphate + G00146 (R05919, EC 2.4.1.-). Catalysed by GPI mannosyltransferase 1 subunit M: 107009188; GPI mannosyltransferase 1 subunit X: 107028800.
(5) (GlcN)1 (Ino(acyl)-P)1 (Man)1 <=> (GlcN)1 (Ino(acyl)-P)1 (Man)2. G00146 + Dolichyl phosphate D-mannose <=> G13128 + Dolichyl phosphate (R12350, EC 2.4.1.-). Catalysed by GPI mannosyltransferase 2: 107008376.
(6) (GlcN)1 (Ino(acyl)-P)1 (Man)2 <=> (GlcN)1 (Ino(acyl)-P)1 (Man)2 (EtN)1 (P)1. G13128 + Phosphatidylethanolamine <=> G00148 + 1,2-Diacyl-sn-glycerol (R12351, EC 2.7.-.-). Catalysed by GPI ethanolamine phosphate transferase 1: 107011860.
(7) (GlcN)1 (Ino(acyl)-P)1 (Man)2 (EtN)1 (P)1 => (GlcN)1 (Ino(acyl)-P)1 (Man)3 (EtN)1 (P)1. Dolichyl phosphate D-mannose + G00148 <=> Dolichyl phosphate + G00149 (R05922, EC 2.4.1.-). Catalysed by GPI mannosyltransferase 3: 107024085.
(8) (GlcN)1 (Ino(acyl)-P)1 (Man)3 (EtN)1 (P)1 => (GlcN)1 (Ino(acyl)-P)1 (Man)3 (EtN)2 (P)2. Phosphatidylethanolamine + G00149 <=> 1,2-Diacyl-sn-glycerol + G13044 (R08107, EC 2.7.-.-). Catalysed by GPI ethanolamine phosphate transferase 2/3 subunit F: 107005209, 107012671; GPI ethanolamine phosphate transferase 3 subunit O: 107026521.
(9) (GlcN)1 (Ino(acyl)-P)1 (Man)3 (EtN)2 (P)2 => (GlcN)1 (Ino(acyl)-P)1 (Man)3 (EtN)3 (P)3. Phosphatidylethanolamine + G13044 <=> 1,2-Diacyl-sn-glycerol + G13152 (R12702, EC 2.7.-.-). Catalysed by GPI ethanolamine phosphate transferase 2/3 subunit F: 107005209, 107012671; ethanolamine phosphate transferase 2 subunit G: 107002854.

[GPI-anchor remodeling (module M00983, partly present)]
(1) C22970 => C22971. C22970 + H2O <=> C22971 + Hexadecanoic acid (R13398, EC 3.-.-.-). Catalysed by GPI inositol-deacylase: 107011319.
(2) C22971 => C22963. C22971 + H2O <=> C22963 + Ethanolamine phosphate (R13399, EC 3.1.-.-). Catalysed by ethanolamine phosphate phosphodiesterase: 107005379.
(3) C22963 => C22964. C22963 + H2O <=> C22964 + Unsaturated fatty acid (R13394, EC 3.1.1.-). Catalysed by post-GPI attachment to proteins factor 3: 107003025, 107012215, 107015385, 107019759, 107021015.
(4) C22964 => C22965. Reaction R13396. No gene is listed for this step.

[Further reactions]
* (GlcN)1 (Ino(acyl)-P)1 (Man)4 (EtN)1 (P)1 + Phosphatidylethanolamine => (GlcN)1 (Ino(acyl)-P)1 (Man)4 (EtN)2 (P)2. Phosphatidylethanolamine + G00140 <=> 1,2-Diacyl-sn-glycerol + G00141 (R05923, EC 2.7.-.-). Catalysed by GPI ethanolamine phosphate transferase 2/3 subunit F: 107005209, 107012671; GPI ethanolamine phosphate transferase 3 subunit O: 107026521.
* (GlcN)1 (Ino(acyl)-P)1 (Man)4 (EtN)2 (P)2 + Phosphatidylethanolamine => (GlcN)1 (Ino(acyl)-P)1 (Man)4 (EtN)3 (P)3. Phosphatidylethanolamine + G00141 <=> 1,2-Diacyl-sn-glycerol + G00151 (R05924, EC 2.7.-.-). Catalysed by GPI ethanolamine phosphate transferase 2/3 subunit F: 107005209, 107012671; ethanolamine phosphate transferase 2 subunit G: 107002854.
* C22972 => Hexadecanoic acid + C22966. C22972 + H2O <=> C22966 + Hexadecanoic acid (R12687, EC 3.-.-.-). Catalysed by GPI inositol-deacylase: 107011319.
* C22966 => C22967. C22966 + H2O <=> C22967 + Unsaturated fatty acid (R13395, EC 3.1.1.-). Catalysed by post-GPI attachment to proteins factor 3: 107003025, 107012215, 107015385, 107019759, 107021015.
* Cerotoyl-CoA + C22967 => C22968. C22967 + Cerotoyl-CoA <=> C22968 + CoA (R13397). Catalysed by membrane-bound O-acyltransferase GUP1_2: 107018025.

[Other genes on the map]
* 107011648: glycosylphosphatidylinositol anchor attachment 1 protein [K05289]
* 107002824: putative GPI-anchor transamidase [K05290]
* 107031495: GPI transamidase component PIG-S [K05291]
* 107031517: GPI transamidase component PIG-T [K05292]
* 107029015: phosphatidylinositol glycan anchor biosynthesis class U protein [K05293]

[Compounds on the reference map, across all species]
Palmitoyl-CoA; Ethanolamine phosphate; Phosphatidylethanolamine; 1-Phosphatidyl-D-myo-inositol; (GlcNAc)1 (Ino-P)1; (GlcN)1 (Ino-P)1; (GlcN)1 (Ino(acyl)-P)1; (GlcN)1 (Ino(acyl)-P)1 (Man)1; (GlcN)1 (Ino(acyl)-P)1 (Man)2 (EtN)1 (P)1; (GlcN)1 (Ino(acyl)-P)1 (Man)3 (EtN)1 (P)1; UDP-N-acetyl-D-glucosamine; Dolichyl phosphate D-mannose; 6-(alpha-D-glucosaminyl)-1D-myo-inositol; (GlcN)1 (Ino(acyl)-P)1 (Man)3 (EtN)2 (P)2; (GlcN)1 (Man)3 (EtN)2 (P)2 (protein)1 (Ino-P)1; (GlcN)1 (Ino(acyl)-P)1 (Man)2; (GlcN)1 (Ino(acyl)-P)1 (Man)3 (EtN)3 (P)3 (protein)1; (GlcN)1 (Man)3 (EtN)3 (P)3 (protein)1 (Ino-P)1; (GlcN)1 (Ino(acyl)-P)1 (Man)3 (EtN)3 (P)3

[Related pathways]
* N-Glycan biosynthesis; Glycerophospholipid metabolism
